Pathway: Nucleotide excision repair - Pseudoxanthomonas spadix
KEGG pathway psd03420
Organism: Pseudoxanthomonas spadix (Prokaryotes > Bacteria > other Gammaproteobacteria > Pseudoxanthomonas)
Projected from a reference pathway through KEGG orthologs, so not all of it need apply to this organism.
Class: Genetic Information Processing > Replication and repair

Nucleotide excision repair (NER) is a mechanism to recognize and repair bulky DNA damage caused by compounds, environmental carcinogens, and exposure to UV-light. In humans hereditary defects in the NER pathway are linked to at least three diseases: xeroderma pigmentosum (XP), Cockayne syndrome (CS), and trichothiodystrophy (TTD). The repair of damaged DNA involves at least 30 polypeptides within two different sub-pathways of NER known as transcription-coupled repair (TCR-NER) and global genome repair (GGR-NER). TCR refers to the expedited repair of lesions located in the actively transcribed strand of genes by RNA polymerase II (RNAP II). In GGR-NER the first step of damage recognition involves XPC-hHR23B complex together with XPE complex (in prokaryotes, uvrAB complex). The following steps of GGR-NER and TCR-NER are similar.

## Genes
* DSC_07450: transcription-repair coupling factor [K03723; EC 5.6.2.4]
* uvrA (DSC_10880): excinuclease ABC subunit A [K03701]
* DSC_12260: excinuclease ABC subunit B [K03702]
* uvrC (DSC_09060): excinuclease ABC subunit C [K03703]
* uvrD (DSC_01855): DNA-dependent helicase II [K03657; EC 5.6.2.4]
* DSC_03990: hypothetical protein [K03657; EC 5.6.2.4]
* DSC_00480: DNA polymerase I [K02335; EC 2.7.7.7]
* ligA (DSC_07880): NAD-dependent DNA ligase LigA [K01972; EC 6.5.1.2]
